One subsystem of EMBL GEMs Sphingobium czechense LL01, a genome-scale metabolic model of Sphingobium czechense LL01: 7 reactions and 12 genes.
The model file names no subsystems; reactions are grouped by the subsystem or pathway that their identifiers have in BiGG, VMH, KEGG or MetaCyc, so a group may be only a fragment of its pathway.

1. Glycerol-3-phosphate dehydrogenase (FAD), EC 1.1.99.5
   Flavin adenine dinucleotide oxidized + Glycerol 3-phosphate => Dihydroxyacetone phosphate + Flavin adenine dinucleotide reduced  (cytosol)
   Genes: WP_066599676.1

2. Gamma-hydroxybutyrate dehydrogenase (NADPH), EC 1.1.1.-, 1.1.1.
   H+ + Nicotinamide adenine dinucleotide phosphate - reduced + Succinic semialdehyde <=> Gamma-hydroxybutyrate + Nicotinamide adenine dinucleotide phosphate  (cytosol)
   Genes: WP_082679195.1

3. 3-oxoacid CoA-transferase (Succinyl-CoA: 4-hydroxybutanoate)
   Gamma-hydroxybutyrate + Succinyl-CoA <=> Succinate + 4-Hydroxybutanoyl-CoA  (cytosol)

4. Inositol 2-dehydrogenase, EC 1.1.1.18
   Myo-Inositol + Nicotinamide adenine dinucleotide => H+ + Nicotinamide adenine dinucleotide - reduced + 2-Inosose  (cytosol)
   Genes: WP_066609100.1

5. 3-oxoacid CoA-transferase (Succinyl-CoA: acetoacetate), EC 2.8.3.5
   Acetoacetate + Succinyl-CoA => Acetoacetyl-CoA + Succinate  (cytosol)
   Genes: WP_066602519.1 or WP_066602522.1 or (WP_009821792.1 and WP_082679266.1) or (WP_066599217.1 and WP_066604919.1) or (WP_066600338.1 and WP_066604919.1)

6. Pyruvate,phosphate dikinase., EC 2.7.9.1
   ATP + Phosphate + Pyruvate => AMP + H+ + Phosphoenolpyruvate + Diphosphate  (cytosol)
   Genes: WP_066601472.1

7. Vinylacetyl-CoA Delta-isomerase, EC 5.3.3.3
   Vinylacetyl-CoA <=> Crotonoyl-CoA  (cytosol)
   Genes: WP_066608786.1

Subsystem: Central Metabolism